Molybdopterin biosynthesis in Pseudomonas floridensis

Class: Cofactor biosynthesis. Proteins placed by automatic annotation (unreviewed entries).

Member: molybdopterin synthase (EC 2.8.1.12). Genes: BZK31_21050 (A0A1X0N135)
  2 [molybdopterin-synthase sulfur-carrier protein]-C-terminal-Gly-aminoethanethioate + cyclic pyranopterin phosphate + H2O = molybdopterin + 2 [molybdopterin-synthase sulfur-carrier protein]-C-terminal Gly-Gly + 2 H(+) [RHEA:26333]
Member: molybdopterin molybdotransferase (EC 2.10.1.1). Genes: BZK31_20180 (A0A1X0N1L3)
  adenylyl-molybdopterin + molybdate = Mo-molybdopterin + AMP + H(+) [RHEA:35047]
Member: GTP 3',8-cyclase (EC 4.1.99.22). Genes: moaA (BZK31_17540, A0A1X0N367)
  GTP + AH2 + S-adenosyl-L-methionine = (8S)-3',8-cyclo-7,8-dihydroguanosine 5'-triphosphate + 5'-deoxyadenosine + L-methionine + A + H(+) [RHEA:49576]
Member: cyclic pyranopterin monophosphate synthase (EC 4.6.1.17). Genes: moaC (BZK31_21060, A0A1X0N132)
  (8S)-3',8-cyclo-7,8-dihydroguanosine 5'-triphosphate = cyclic pyranopterin phosphate + diphosphate [RHEA:49580]
Other members. Genes: BZK31_20175 (A0A1X0N203)
